# Vitamin digestion and absorption - Vespula pensylvanica (western yellowjacket)
KEGG pathway vps04977
Organism: Vespula pensylvanica (western yellowjacket) (Eukaryotes > Animals > Insects > Hymenoptera)
Genes are placed on KEGG's reference pathway by orthology. The organism may not use every step.
Class: Organismal Systems > Digestive system

Interactions and regulation (reference wiring, genes placed by orthology):
- Cubn binds 122628563 [AMN].
- Cyanocobalamin/Methylcobalamin/Cobamide coenzyme binds Cubn.

Genes:
- 122627748: proton-coupled folate transporter-like [K14613]
- 122628563: protein amnionless-like [K18259]
- dsb (122630775): scavenger receptor class B member 1 [K13885]
- 122631139: riboflavin transporter 2-like [K14620]
- 122631140: solute carrier family 52, riboflavin transporter, member 3-A-like [K14620]
- 122631671: inactive pancreatic lipase-related protein 1-like [K14073; EC 3.1.1.3]
- Cubn (122632120): cubilin [K14616]
- 122632270: pancreatic lipase-related protein 2-like [K14073; EC 3.1.1.3]
- 122633293: solute carrier family 23 member 1 isoform X1 [K14611]
- 122633445: thiamine transporter 1-like [K14610]
- 122633575: pancreatic triacylglycerol lipase-like isoform X1 [K14073; EC 3.1.1.3]
- 122633643: pancreatic triacylglycerol lipase-like [K14073; EC 3.1.1.3]
- 122635692: pancreatic triacylglycerol lipase-like isoform X1 [K14073; EC 3.1.1.3]
- MRP (122636436): multidrug resistance-associated protein 1 isoform X1 [K05665; EC 7.6.2.3]
